Phosphatidylinositol phosphate biosynthesis in Cutibacterium avidum ATCC 25577

Class: Phospholipid metabolism. Proteins placed by automatic annotation (unreviewed entries).

Member. Genes: HMPREF9153_1876 (G4CZK4)
  a CDP-1,2-diacyl-sn-glycerol + 1D-myo-inositol 3-phosphate = a 1,2-diacyl-sn-glycero-3-phospho-(1D-myo-inositol-3-phosphate) + CMP + H(+) [RHEA:60504]
  1,2-di-(9Z-octadecenoyl)-sn-glycero-3-cytidine-5'-diphosphate + 1D-myo-inositol 3-phosphate = 1,2-di-(9Z-octadecenoyl)-sn-glycero-3-phospho-(1D-myo-inositol-3-phosphate) + CMP + H(+) [RHEA:61216]
